EMBL GEMs Microscilla marina ATCC 23134: Glycolysis / Gluconeogenesis
Organism: Microscilla marina ATCC 23134
20 reactions and 23 genes.
The model file names no subsystems; reactions are grouped by the subsystem or pathway that their identifiers have in BiGG, VMH, KEGG or MetaCyc, so a group may be only a fragment of its pathway.

1. Alcohol dehydrogenase (ethanol, NADP) (ALCD2y), EC 1.1.1.1, 1.1.1.184, 1.1.1.2
   Ethanol + NADP+ <=> Acetaldehyde + H+ + NADPH  (cytosol)
   Genes: WP_002695791.1

2. Enolase (ENO), EC 4.2.1.11
   D-Glycerate 2-phosphate <=> H2O + Phosphoenolpyruvate  (cytosol)
   Genes: WP_002696167.1

3. Pyruvate kinase (PYK), EC 2.7.1.40
   ADP + H+ + Phosphoenolpyruvate => ATP + Pyruvate  (cytosol)
   Genes: WP_004155424.1 or WP_004155427.1

4. Pyruvate dehydrogenase (PDH), EC 2.3.1.12
   CoA + NAD+ + Pyruvate => Acetyl-CoA + CO2 + NADH  (cytosol)
   Genes: WP_002693887.1 and WP_002693977.1 and WP_002694782.1 and WP_045114747.1

5. Pyruvate-ferredoxin oxidoreductase (POR_syn), EC 1.2.7.1, 1.2.7.11
   CoA + Pyruvate + 2 Oxidized ferredoxin => Acetyl-CoA + CO2 + H+ + 2 Reduced ferredoxin  (cytosol)

6. Phosphoenolpyruvate synthase (PPS), EC 2.7.9.2
   ATP + H2O + Pyruvate => AMP + 2 H+ + Phosphoenolpyruvate + Phosphate  (cytosol)
   Genes: WP_002705487.1

7. Glycine-cleavage complex (GCCc), EC 1.8.1.4
   NAD+ + Dihydrolipolprotein => H+ + NADH + Lipoylprotein  (cytosol)
   Genes: WP_002694782.1

8. Hexokinase (D-glucose:ATP) (HEX1), EC 2.7.1.2
   ATP + D-Glucose => ADP + D-Glucose 6-phosphate + H+  (cytosol)

9. PEPCK re (PEPCK_re), EC 4.1.1.32
   GTP + Oxaloacetate => CO2 + GDP + Phosphoenolpyruvate  (cytosol)
   Genes: WP_002702083.1

10. Phosphoglycerate mutase (PGM), EC 5.4.2.12
   D-Glycerate 2-phosphate <=> 3-Phospho-D-glycerate  (cytosol)
   Genes: WP_002694291.1 or WP_002697937.1 or WP_002698207.1 or WP_002701617.1

11. Phosphoglycerate kinase (PGK), EC 2.7.2.3
   3-Phospho-D-glycerate + ATP <=> 3-Phospho-D-glyceroyl phosphate + ADP  (cytosol)
   Genes: WP_002695640.1

12. Glyceraldehyde-3-phosphate dehydrogenase (GAPD), EC 1.2.1.59
   Glyceraldehyde 3-phosphate + NAD+ + Phosphate <=> 3-Phospho-D-glyceroyl phosphate + H+ + NADH  (cytosol)
   Genes: WP_002695847.1

13. Glyceraldehyde-3-phosphate dehydrogenase (NAD(P)+) (phosphorylating) (GAPDi_nadp), EC 1.2.1.59
   3-Phospho-D-glyceroyl phosphate + H+ + NADPH => Glyceraldehyde 3-phosphate + NADP+ + Phosphate  (cytosol)
   Genes: WP_002695847.1

14. Fructose-bisphosphate aldolase (FBA), EC 4.1.2.13
   D-Fructose 1,6-bisphosphate <=> Dihydroxyacetone phosphate + Glyceraldehyde 3-phosphate  (cytosol)
   Genes: WP_045112917.1

15. Triose-phosphate isomerase (TPI), EC 5.3.1.1
   Dihydroxyacetone phosphate <=> Glyceraldehyde 3-phosphate  (cytosol)
   Genes: WP_002693785.1 or WP_002695640.1

16. Fructose-bisphosphatase (FBP), EC 3.1.3.11
   D-Fructose 1,6-bisphosphate + H2O => D-Fructose 6-phosphate + Phosphate  (cytosol)
   Genes: WP_002695657.1

17. Phosphofructokinase (PFK), EC 2.7.1.11
   ATP + D-Fructose 6-phosphate => ADP + D-Fructose 1,6-bisphosphate + H+  (cytosol)
   Genes: WP_045113502.1

18. Glycogen phosphorylase (GLCP)
   Glycogen + Phosphate => D-Glucose 1-phosphate  (cytosol)

19. Glucose-1-phosphate adenylyltransferase (GLGC), EC 2.7.7.27
   ATP + D-Glucose 1-phosphate + H+ => ADPglucose + Diphosphate  (cytosol)
   Genes: WP_002695637.1

20. Glycogen synthase (ADPGlc) (GLCS1), EC 2.4.1.21
   ADPglucose => ADP + Glycogen + H+  (cytosol)
   Genes: WP_002698220.1 or WP_002704102.1